Nitrogen metabolism - Rhizobium rhododendri
KEGG pathway rrho00910
Organism: Rhizobium rhododendri (Prokaryotes > Bacteria > Alphaproteobacteria > Rhizobium)
The steps and any description are KEGG's general ones. This genome's genes are matched to them by orthology.
Class: Metabolism > Energy metabolism

The biological process of the nitrogen cycle is a complex interplay among different microorganisms catalyzing different reactions, where nitrogen is found in various oxidation states ranging from +5 in nitrate to -3 in ammonia. The core nitrogen cycle involves four reduction pathways and two oxidation pathways. Nitrogen fixation is the process of reducing atmospheric molecular nitrogen to ammonia, a biologically useful reduced form incorporated into amino acids and other vital compounds. The ability of fixing atmospheric nitrogen by the nitrogenase enzyme complex is present in restricted prokaryotes (diazotrophs). The other reduction pathways are assimilatory nitrate reduction and dissimilatory nitrate reduction both for conversion to ammonia, and denitrification. Denitrification is a respiration in which nitrate or nitrite is reduced as a terminal electron acceptor under low oxygen or anoxic conditions, producing gaseous nitrogen compounds (N2, NO and N2O) to the atmosphere. The two oxidation pathways are nitrification and anaerobic ammonium oxidation (anammox). Nitrification is the oxidation of ammonia (NH3) with oxygen into nitrite followed by the oxidation of nitrite into nitrate. The first step is performed by ammonia-oxidizing microorganisms (e.g., Nitrosomonas and Nitrosococcus) and the second step by nitrite-oxidizing microorganisms (e.g., Nitrobacter). Anammox is a biochemical process of oxidizing ammonium (NH4+) into dinitrogen gas (N2) using nitrite as an electron acceptor. It occurs in the anammoxosome, a membrane bound compartment inside the cytoplasm, of anammox bacteria (e.g., Planctomycetes).

## Reactions
- Ammonia => L-Glutamine. ATP + L-Glutamate + Ammonia <=> ADP + Orthophosphate + L-Glutamine (R00253, EC 6.3.1.2). Catalysed by glutamine synthetase: PR018_01310, PR018_03640, glnA (PR018_06405), PR018_09280, glnT (PR018_16880), PR018_27990.
- L-Glutamate <=> Ammonia. L-Glutamate + NAD+ + H2O <=> 2-Oxoglutarate + Ammonia + NADH + H+ (R00243, EC 1.4.1.2). Catalysed by glutamate dehydrogenase: PR018_15495.
- L-Glutamate <=> Ammonia. L-Glutamate + NADP+ + H2O <=> 2-Oxoglutarate + Ammonia + NADPH + H+ (R00248, EC 1.4.1.13). Catalysed by glutamate synthase (NADPH) large chain: gltB (PR018_12000); glutamate synthase (NADPH) small chain: PR018_11985.
- L-Glutamine => L-Glutamate. 2 L-Glutamate + NADP+ <=> L-Glutamine + 2-Oxoglutarate + NADPH + H+ (R00114, EC 1.4.1.13). Catalysed by glutamate synthase (NADPH) large chain: gltB; glutamate synthase (NADPH) small chain: PR018_11985.
- CO2 => HCO3-. HCO3- + H+ <=> CO2 + H2O (R10092, EC 4.2.1.1). Catalysed by carbonic anhydrase: PR018_15480.
- 2-Nitropropane => Nitrite. Ethylnitronate + Oxygen + Reduced FMN <=> Acetaldehyde + Nitrite + FMN + H2O (R00025, EC 1.13.12.16). Catalysed by nitronate monooxygenase: PR018_00595.
- Formamide => Ammonia + Formate. Formamide + H2O <=> Formate + Ammonia (R00524, EC 3.5.1.49). Catalysed by formamidase: PR018_24760.
- Nitrile => Ammonia. Nitrile + 2 H2O <=> Carboxylate + Ammonia (R00540, EC 3.5.5.1). Catalysed by nitrilase: PR018_13540.

## Compounds on the reference map, across all species
Oxygen; CO2; Ammonia; L-Glutamate; Formate; L-Glutamine; Nitrite; Carbamoyl phosphate; Hydroxylamine; Nitrate; HCO3-; Formamide; Nitric oxide; Nitrogen; Nitrile; Nitrous oxide; Cyanate; Carbamate; Hydrazine; Nitroalkane

## Related pathways
- Arginine biosynthesis; Alanine, aspartate and glutamate metabolism; Cyanoamino acid metabolism; Glyoxylate and dicarboxylate metabolism; Methane metabolism; Other carbon fixation pathways
